PpGpp biosynthesis in Amycolatopsis jiangsuensis

Class: Purine metabolism. Proteins placed by automatic annotation (unreviewed entries).

Sub-pathway: ppGpp from GTP
Step 1 of 2: GTP diphosphokinase (EC 2.7.6.5). Genes: BJY18_000691 (A0A840ILL2)
  GTP + ATP = guanosine 3'-diphosphate 5'-triphosphate + AMP [RHEA:22088]
